A KEGG organism pathway
Organism: Devosia neptuniae (Prokaryotes > Bacteria > Alphaproteobacteria > Devosia)
Genes are placed on KEGG's reference pathway by orthology. The organism may not use every step.

Reaction sequence 1
(1) Pyruvate => (S)-2-Acetolactate. (S)-2-Acetolactate + CO2 <=> 2 Pyruvate (R00226, EC 2.2.1.6). Catalysed by acetolactate synthase I/II/III large subunit: N8A98_16245; acetolactate synthase I/III small subunit: ilvN (N8A98_16250).
(2) (S)-2-Acetolactate <=> 3-Hydroxy-3-methyl-2-oxobutanoic acid (R05071, EC 1.1.1.86). Catalysed by ketol-acid reductoisomerase: ilvC (N8A98_16465).
(3) 3-Hydroxy-3-methyl-2-oxobutanoic acid <=> (R)-2,3-Dihydroxy-3-methylbutanoate. (R)-2,3-Dihydroxy-3-methylbutanoate + NADP+ <=> 3-Hydroxy-3-methyl-2-oxobutanoic acid + NADPH + H+ (R04440, EC 1.1.1.86). Catalysed by ketol-acid reductoisomerase: ilvC.
- Alternative to steps 2-3: (S)-2-Acetolactate => (R)-2,3-Dihydroxy-3-methylbutanoate. (R)-2,3-Dihydroxy-3-methylbutanoate + NADP+ <=> (S)-2-Acetolactate + NADPH + H+ (R04439, EC 1.1.1.86). Catalysed by ketol-acid reductoisomerase: ilvC.
(4) (R)-2,3-Dihydroxy-3-methylbutanoate => 3-Methyl-2-oxobutanoic acid. (R)-2,3-Dihydroxy-3-methylbutanoate <=> 3-Methyl-2-oxobutanoic acid + H2O (R04441, EC 4.2.1.9). Catalysed by dihydroxy-acid dehydratase: ilvD (N8A98_11175).
(5) 3-Methyl-2-oxobutanoic acid => L-Valine. L-Valine + 2-Oxoglutarate <=> 3-Methyl-2-oxobutanoic acid + L-Glutamate (R01214, EC 2.6.1.42). Catalysed by branched-chain amino acid aminotransferase: N8A98_14965.
(6) New starting compound: 2-Oxobutanoate => (S)-2-Aceto-2-hydroxybutanoate. Pyruvate + 2-Oxobutanoate <=> (S)-2-Aceto-2-hydroxybutanoate + CO2 (R08648, EC 2.2.1.6). Catalysed by acetolactate synthase I/II/III large subunit: N8A98_16245; acetolactate synthase I/III small subunit: ilvN.
(7) (S)-2-Aceto-2-hydroxybutanoate <=> (R)-3-Hydroxy-3-methyl-2-oxopentanoate (R05069, EC 1.1.1.86). Catalysed by ketol-acid reductoisomerase: ilvC.
(8) (R)-3-Hydroxy-3-methyl-2-oxopentanoate <=> (R)-2,3-Dihydroxy-3-methylpentanoate. (R)-2,3-Dihydroxy-3-methylpentanoate + NADP+ <=> (R)-3-Hydroxy-3-methyl-2-oxopentanoate + NADPH + H+ (R05068, EC 1.1.1.86). Catalysed by ketol-acid reductoisomerase: ilvC.
(9) (R)-2,3-Dihydroxy-3-methylpentanoate => (S)-3-Methyl-2-oxopentanoic acid. (R)-2,3-Dihydroxy-3-methylpentanoate <=> (S)-3-Methyl-2-oxopentanoic acid + H2O (R05070, EC 4.2.1.9). Catalysed by dihydroxy-acid dehydratase: ilvD.
(10) (S)-3-Methyl-2-oxopentanoic acid => L-Isoleucine. L-Isoleucine + 2-Oxoglutarate <=> (S)-3-Methyl-2-oxopentanoic acid + L-Glutamate (R02199, EC 2.6.1.42). Catalysed by branched-chain amino acid aminotransferase: N8A98_14965.

Reaction sequence 2
(1) 3-Methyl-2-oxobutanoic acid + Acetyl-CoA => alpha-Isopropylmalate. alpha-Isopropylmalate + CoA <=> Acetyl-CoA + 3-Methyl-2-oxobutanoic acid + H2O (R01213, EC 2.3.3.13). Catalysed by 2-isopropylmalate synthase: N8A98_16495, cimA (N8A98_23085).
(2) alpha-Isopropylmalate <=> (2R,3S)-3-Isopropylmalate. alpha-Isopropylmalate <=> 2-Isopropylmaleate + H2O (R03968, EC 4.2.1.33). Catalysed by 3-isopropylmalate/(R)-2-methylmalate dehydratase large subunit: leuC (N8A98_09605); 3-isopropylmalate/(R)-2-methylmalate dehydratase small subunit: leuD (N8A98_09975). Then: (2R,3S)-3-Isopropylmalate <=> 2-Isopropylmaleate + H2O (R04001, EC 4.2.1.33). Catalysed by 3-isopropylmalate/(R)-2-methylmalate dehydratase large subunit: leuC; 3-isopropylmalate/(R)-2-methylmalate dehydratase small subunit: leuD.
(3) (2R,3S)-3-Isopropylmalate => 4-Methyl-2-oxopentanoate. (2R,3S)-3-Isopropylmalate + NAD+ <=> (2S)-2-Isopropyl-3-oxosuccinate + NADH + H+ (R04426, EC 1.1.1.85). Catalysed by 3-isopropylmalate dehydrogenase: leuB (N8A98_09950). Then: 4-Methyl-2-oxopentanoate + CO2 <=> (2S)-2-Isopropyl-3-oxosuccinate (R01652). Non-enzymatic.

Reaction sequence 3 (genes listed for only part of it)
(1) Pyruvate => (R)-2-Methylmalate. Reaction R07399. No gene is listed for this step.
(2) (R)-2-Methylmalate => 2-Methylmaleate. (R)-2-Methylmalate <=> 2-Methylmaleate + H2O (R03896, EC 4.2.1.35). Catalysed by 3-isopropylmalate/(R)-2-methylmalate dehydratase large subunit: leuC; 3-isopropylmalate/(R)-2-methylmalate dehydratase small subunit: leuD.
(3) 2-Methylmaleate => D-erythro-3-Methylmalate. 2-Methylmaleate + H2O <=> D-erythro-3-Methylmalate (R03898, EC 4.2.1.35). Catalysed by 3-isopropylmalate/(R)-2-methylmalate dehydratase large subunit: leuC; 3-isopropylmalate/(R)-2-methylmalate dehydratase small subunit: leuD.
(4) D-erythro-3-Methylmalate => 2-Oxobutanoate. 2-Oxobutanoate + CO2 + NADH + H+ <=> D-erythro-3-Methylmalate + NAD+ (R00994, EC 1.1.1.85). Catalysed by 3-isopropylmalate dehydrogenase: leuB.

Further reactions
- L-Threonine => 2-Oxobutanoate. L-Threonine <=> 2-Oxobutanoate + Ammonia (R00996, EC 4.3.1.19). Catalysed by threonine dehydratase: ilvA (N8A98_07205).
- L-Leucine <=> 4-Methyl-2-oxopentanoate. L-Leucine + 2-Oxoglutarate <=> 4-Methyl-2-oxopentanoate + L-Glutamate (R01090, EC 2.6.1.42). Catalysed by branched-chain amino acid aminotransferase: N8A98_14965.

This pathway is Valine, leucine and isoleucine biosynthesis - Devosia neptuniae.
KEGG pathway dnp00290
Class: Metabolism > Amino acid metabolism

Modules complete in this genome
- Valine/isoleucine biosynthesis, pyruvate => valine / 2-oxobutanoate => isoleucine (M00019)
- Isoleucine biosynthesis, threonine => 2-oxobutanoate => isoleucine (M00570)
- Leucine biosynthesis, 2-oxoisovalerate => 2-oxoisocaproate (M00432)
